Organism: Donacobius atricapilla. Proteins placed by automatic annotation (unreviewed entries).

Sub-pathway: FMN from riboflavin (ATP route)
Step 1 of 1: riboflavin kinase (EC 2.7.1.26). Genes: Rfk (DONATR_R04282, A0A851J9Q4)
  riboflavin + ATP = FMN + ADP + H(+) [RHEA:14357]

Pathway: FMN biosynthesis (cofactor biosynthesis) in Donacobius atricapilla.
